FoF1-type ATP synthase in Noviherbaspirillum UKPF54

Genome GCF_007874125.1 (Betaproteobacteria); 9 of 12 orthologous groups present.

- AtpA, FoF1-type ATP synthase, alpha subunit (COG0056; EC 7.1.2.2): FAY22_RS03950 (WP_146329008.1, 483 aa), FAY22_RS18850 (WP_146332049.1, 511 aa)
  ATP + H2O + 4 H(+)(in) = ADP + phosphate + 5 H(+)(out)
- AtpD, FoF1-type ATP synthase, beta subunit (COG0055; EC 7.1.2.2): FAY22_RS03980 (WP_146329014.1, 456 aa), FAY22_RS18860 (WP_146332052.1, 466 aa)
  ATP + H2O + 4 H(+)(in) = ADP + phosphate + 5 H(+)(out)
- AtpG, FoF1-type ATP synthase, gamma subunit (COG0224; EC 7.1.2.2): FAY22_RS03945 (WP_146329007.1, 264 aa), FAY22_RS18855 (WP_146332051.1, 289 aa)
  ATP + H2O + 4 H(+)(in) = ADP + phosphate + 5 H(+)(out)
- AtpH, FoF1-type ATP synthase, delta subunit (COG0712; EC 7.1.2.2): FAY22_RS18845 (WP_146332047.1, 177 aa)
  ATP + H2O + 4 H(+)(in) = ADP + phosphate + 5 H(+)(out)
- AtpC, FoF1-type ATP synthase, epsilon subunit (COG0355; EC 7.1.2.2): FAY22_RS03975 (WP_146329013.1, 136 aa), FAY22_RS18865 (WP_146332053.1, 140 aa)
  ATP + H2O + 4 H(+)(in) = ADP + phosphate + 5 H(+)(out)
- AtpB, FoF1-type ATP synthase, membrane subunit a (COG0356; EC 7.1.2.2): FAY22_RS03965 (WP_146329011.1, 234 aa), FAY22_RS18830 (WP_146332043.1, 279 aa)
  ATP + H2O + 4 H(+)(in) = ADP + phosphate + 5 H(+)(out)
- AtpF, FoF1-type ATP synthase, membrane subunit b or b' (COG0711; EC 7.1.2.2): FAY22_RS03955 (WP_146329009.1, 245 aa), FAY22_RS18840 (WP_146332045.1, 156 aa)
  ATP + H2O + 4 H(+)(in) = ADP + phosphate + 5 H(+)(out)
- AtpE, FoF1-type ATP synthase, membrane subunit c/Archaeal/vacuolar-type H+-ATPase, subunit K (COG0636; EC 7.1.2.2): FAY22_RS03960 (WP_146329010.1, 88 aa), FAY22_RS18835 (WP_040040588.1, 81 aa)
  ATP + H2O + 4 H(+)(in) = ADP + phosphate + 5 H(+)(out)
- AtpI, FoF1-type ATP synthase accessory protein AtpI (COG3312; EC 7.1.2.2): FAY22_RS18825 (WP_146332041.1, 112 aa)
  ATP + H2O + 4 H(+)(in) = ADP + phosphate + 5 H(+)(out)
Not found in this genome: AtpZ (COG5336), Atp1 (COG5756), AtpR (COG5757)
